Organism: Mammaliicoccus stepanovicii. Proteins placed by automatic annotation (unreviewed entries).

Sub-pathway: D-fructose 6-phosphate from N-acetylneuraminate
Step 1 of 5: N-acetylneuraminate lyase (EC 4.1.3.3). Genes: nanA_1 (SAMEA4384403_00482, A0A239YJV3)
  aceneuramate = aldehydo-N-acetyl-D-mannosamine + pyruvate [RHEA:23296]
Step 3 of 5: N-acylglucosamine-6-phosphate 2-epimerase (EC 5.1.3.9). Genes: nanE (SAMEA4384403_02290, A0A240A7W1)
  an N-acyl-D-glucosamine 6-phosphate = an N-acyl-D-mannosamine 6-phosphate [RHEA:23932]
Step 5 of 5: glucosamine-6-phosphate deaminase (EC 3.5.99.6). Genes: nagB (SAMEA4384403_02289, A0A240A959)
  alpha-D-glucosamine 6-phosphate + H2O = beta-D-fructose 6-phosphate + NH4(+) [RHEA:12172]

Pathway: N-acetylneuraminate degradation (amino-sugar metabolism) in Mammaliicoccus stepanovicii.
